Pathway: Biosynthesis of various plant secondary metabolites - Zhouia spongiae
KEGG pathway zsp00999
Organism: Zhouia spongiae (Prokaryotes > Bacteria > Bacteroidota > Zhouia)
The steps and any description are KEGG's general ones. This genome's genes are matched to them by orthology.
Class: Metabolism > Biosynthesis of other secondary metabolites

Reactions
- L-Methionine => S-Adenosyl-L-methionine. Orthophosphate + Diphosphate + S-Adenosyl-L-methionine <=> ATP + L-Methionine + H2O (R00177, EC 2.5.1.6). Catalysed by S-adenosylmethionine synthetase: metK (MQE36_02020).
- cis-beta-D-Glucosyl-2-hydroxycinnamate => cis-2-Hydroxycinnamate. cis-beta-D-Glucosyl-2-hydroxycinnamate + H2O <=> cis-2-Hydroxycinnamate + D-Glucose (R04998, EC 3.2.1.21). Catalysed by beta-glucosidase: MQE36_02335.
